Type IVB secretion/DNA transfer system in Alkalihalophilus pseudofirmus OF4

Genome GCF_000005825.2 (Bacilli); 1 of 7 orthologous groups present.

- DotG, Type IVB secretion/DNA transfer system protein DotG/IcmE, contains pentapeptide repeats (COG1357): BPOF4_RS01760 (WP_012957334.1, 220 aa)
Not found in this genome: DotC (COG6034), DotD (COG6035), DotE (COG6036), DotF (COG6037), DotH (COG6038), DotN (COG6039)
